fosinopril pharmacodynamics pathway
Chlorocebus sabaeus, Rat Genome Database Pathway Ontology annotations

The pathway of fosinopril-target interaction and of the biochemical or physiological responses to drug. The drug is an ACE inhibitor used for the treatment of hypertension. Genetic variations can cause differences in the response of the organism to the drug.

Identifier: PW:0002024
Parent terms: is a ACE inhibitor pharmacodynamics pathway; is a fosinopril drug pathway
Evidence codes: ISO sequence orthology

Genes annotated directly (3):
- AGTR1 (angiotensin II receptor type 1): ISO from SMPDB
- AGT (angiotensinogen): ISO from SMPDB
- REN (renin): ISO from SMPDB
